Organism: Equus caballus

Receptors in cell-cell communication lists:
GNRHR (Gonadotropin-releasing hormone receptor): listed by ConnectomeDB2025; inferred from the human pair; PMID 17942747, 19638591

Ligand: GNRH2